AGORA2 Curtobacterium flaccumfaciens MEB126: ROS detoxification
Organism: Curtobacterium flaccumfaciens MEB126
3 reactions and 4 genes.

- 2 proton + 2 superoxide => Hydrogen peroxide + O2 in the cytosol. Superoxide Dismutase (EC 1.15.1.1), encoded by Curtobacterium_flaccumfaciens_MEB126__.RAST.CDS.63.
- Hydrogen peroxide + Reduced thioredoxin => 2 Water + Oxidized thioredoxin in the cytosol. hydrogen peroxide reductase (thioredoxin) (EC 1.11.1.7), encoded by Curtobacterium_flaccumfaciens_MEB126__.RAST.CDS.1973.
- 2 Hydrogen peroxide => 2 Water + O2 in the cytosol. Hydrogen-Peroxide:Hydrogen-Peroxide Oxidoreductase Ec:1.11.1.6, encoded by Curtobacterium_flaccumfaciens_MEB126__.RAST.CDS.3585 or Curtobacterium_flaccumfaciens_MEB126__.RAST.CDS.921.

Genes: Curtobacterium_flaccumfaciens_MEB126__.RAST.CDS.63, Curtobacterium_flaccumfaciens_MEB126__.RAST.CDS.1973, Curtobacterium_flaccumfaciens_MEB126__.RAST.CDS.3585, Curtobacterium_flaccumfaciens_MEB126__.RAST.CDS.921